Riboflavin biosynthesis in Halothiobacillus diazotrophicus

Class: Cofactor biosynthesis. Proteins placed by automatic annotation (unreviewed entries).

Sub-pathway: 2-hydroxy-3-oxobutyl phosphate from D-ribulose 5-phosphate
Step 1 of 1: 3,4-dihydroxy-2-butanone-4-phosphate synthase (EC 4.1.99.12). Genes: ribB (A9404_06520, A0A191ZGV4)
  D-ribulose 5-phosphate = (2S)-2-hydroxy-3-oxobutyl phosphate + formate + H(+) [RHEA:18457]

Sub-pathway: 5-amino-6-(D-ribitylamino)uracil from GTP
Step 2 of 4: diaminohydroxyphosphoribosylaminopyrimidine deaminase (EC 3.5.4.26); 5-amino-6-(5-phosphoribosylamino)uracil reductase (EC 1.1.1.193). Genes: A9404_06530 (A0A191ZGV1)
  2,5-diamino-6-hydroxy-4-(5-phosphoribosylamino)-pyrimidine + H2O + H(+) = 5-amino-6-(5-phospho-D-ribosylamino)uracil + NH4(+) [RHEA:21868]
  5-amino-6-(5-phospho-D-ribitylamino)uracil + NADP(+) = 5-amino-6-(5-phospho-D-ribosylamino)uracil + NADPH + H(+) [RHEA:17845]

Sub-pathway: riboflavin from 2-hydroxy-3-oxobutyl phosphate and 5-amino-6-(D-ribitylamino)uracil
Step 1 of 2: 6,7-dimethyl-8-ribityllumazine synthase (EC 2.5.1.78). Genes: ribH (A9404_06515, A0A191ZGR9)
  (2S)-2-hydroxy-3-oxobutyl phosphate + 5-amino-6-(D-ribitylamino)uracil = 6,7-dimethyl-8-(1-D-ribityl)lumazine + phosphate + 2 H2O + H(+) [RHEA:26152]
